Valine, leucine and isoleucine biosynthesis - Pigmentibacter ruber GTC16762
KEGG pathway prur00290
Organism: Pigmentibacter ruber GTC16762
The steps and any description are KEGG's general ones. This genome's genes are matched to them by orthology.
Only part of this genome's gene assignments is listed here.
Class: Metabolism > Amino acid metabolism

[Reactions]
  L-Threonine => 2-Oxobutanoate. L-Threonine <=> 2-Oxobutanoate + Ammonia (R00996, EC 4.3.1.19). Catalysed by threonine dehydratase: ilvA (GTC16762_20640).
